Pathway: ABC transporters - Bacteroides thetaiotaomicron VPI-5482
KEGG pathway bth02010
Organism: Bacteroides thetaiotaomicron VPI-5482 (Prokaryotes > Bacteria > Bacteroidota > Bacteroides)
Genes are placed on KEGG's reference pathway by orthology. The organism may not use every step.
Class: Environmental Information Processing > Membrane transport

[Interactions and regulation (reference wiring, genes placed by orthology)]
* Orthophosphate is linked to the complex of BT_1321 [pstB] + BT_1322 [pstA] + BT_1323 [pstC] + BT_0009 [pstS]/BT_1324 [pstS] (relation type not given).
* Spermidine/Putrescine is linked to the complex of BT_1291 [potA] + BT_1290 [potB] + BT_1289 [potC] + BT_1288 [potD] (relation type not given).
* Molybdate is linked to BT_1662 [modF] (relation type not given).
* Lipoprotein is linked to the complex of BT_3640 [lolD] + BT_1475 [lolC_E_F]/BT_2838 [lolC_E_F] (relation type not given).
* Lipopolysaccharide is linked to the complex of BT_2174 [lptB]/BT_3837 [lptB] + BT_0834 [lptG] + BT_2417 [lptF] (relation type not given).
* Betaine/Choline/L-Proline is linked to the complex of BT_1751 [proV] + BT_1750 [proW] + BT_1749 [proX] (relation type not given).
* Phospholipid is linked to the complex of BT_3839 [mlaF] + BT_3838 [mlaE] + BT_2142 [mlaD] (relation type not given).
* Zinc cation is linked to the complex of BT_3248 [znuC] + BT_2206 [znuB] + BT_3249 [znuA] (relation type not given).

[Genes]
* BT_1662: putative molybdenum transport ATP-binding protein [K05776]
* BT_1288: spermidine/putrescine ABC transporter [K11069]
* BT_1289: putrescine transport system permease protein potI [K11070]
* BT_1290: putrescine transport system permease protein potH [K11071]
* BT_1291: spermidine/putrescine transport ATP-binding protein [K11072; EC 7.6.2.11]
* BT_1749: glycine betaine-binding protein precursor [K02002]
* BT_1750: glycine betaine/L-proline transport system permease [K02001]
* BT_1751: Glycine betaine transport ATP-binding protein [K02000; EC 7.6.2.9]
* BT_2142: conserved hypothetical protein, with a conserved domain [K02067]
* BT_3838: putative ABC transporter [K02066]
* BT_3839: ABC transporter ATP-binding protein [K02065]
* BT_0009: phosphate-binding periplasmic protein precursor, putative ABC transporter [K02040]
* BT_1324: phosphate ABC transporter, phosphate-binding protein [K02040]
* BT_1323: putative ABC transporter permease protein [K02037]
* BT_1322: putative ABC transporter permease protein [K02038]
* BT_1321: putative phosphate transport ATP-binding protein [K02036; EC 7.3.2.1]
* BT_3249: putative zinc ABC transporter, zinc-binding protein [K09815]
* BT_2206: Zinc ABC transporter, permease [K09816]
* BT_3248: putative metal ABC transporter, ATP-binding protein [K09817; EC 7.2.2.20]
* BT_1475: ABC transporter, permease protein [K09808]
* BT_2838: putative lipoprotein releasing system transmembrane permease [K09808]
* BT_3640: lipoprotein releasing system ATP-binding protein [K09810; EC 7.6.2.-]
* BT_2417: putative permease [K07091]
* BT_0834: putative permease [K11720]
* BT_2174: ABC transporter ATP-binding protein [K06861; EC 7.5.2.5]
* BT_3837: ABC transporter ATP-binding protein [K06861; EC 7.5.2.5]
* BT_3210: cell division protein FtsX [K09811]
* BT_1376: putative ATP-binding protein involved in cell division [K09812]
* BT_0508: ABC transporter ATP-binding protein [K14698; EC 7.-.-.-]
* BT_0509: ABC transporter ATP-binding/transmembrane protein [K14699; EC 7.-.-.-]
* BT_3386: ABC transporter, ATP-binding protein [K11085; EC 7.5.2.6]
